Organism: Oceanisphaera arctica. Proteins placed by automatic annotation (unreviewed entries).

Member: dTDP-4-dehydrorhamnose 3,5-epimerase (EC 5.1.3.13). Genes: UN63_10050 (A0A2P5TLH6), UN63_01725 (A0A2P5TR93)
  dTDP-4-dehydro-6-deoxy-alpha-D-glucose = dTDP-4-dehydro-beta-L-rhamnose [RHEA:16969]
Member: dTDP-4-dehydrorhamnose reductase (EC 1.1.1.133). Genes: UN63_10060 (A0A2P5TLJ2), UN63_01735 (A0A2P5TR52)
  dTDP-beta-L-rhamnose + NADP(+) = dTDP-4-dehydro-beta-L-rhamnose + NADPH + H(+) [RHEA:21796]

Pathway: dTDP-L-rhamnose biosynthesis (carbohydrate biosynthesis) in Oceanisphaera arctica.
